Organism: [Bacillus] selenitireducens MLS10. Proteins placed by automatic annotation (unreviewed entries).

Sub-pathway: L-leucine from 3-methyl-2-oxobutanoate
Step 1 of 4: 2-isopropylmalate synthase (EC 2.3.3.13). Genes: leuA (Bsel_2531, D6XXJ0)
  3-methyl-2-oxobutanoate + acetyl-CoA + H2O = (2S)-2-isopropylmalate + CoA + H(+) [RHEA:21524]
Step 2 of 4: 3-isopropylmalate dehydratase (EC 4.2.1.33). Genes: leuC (Bsel_2533, D6XXJ2), leuD (Bsel_2534, D6XXJ3)
  (2R,3S)-3-isopropylmalate = (2S)-2-isopropylmalate [RHEA:32287]
Step 3 of 4: 3-isopropylmalate dehydrogenase (EC 1.1.1.85). Genes: leuB (Bsel_2532, D6XXJ1)
  (2R,3S)-3-isopropylmalate + NAD(+) = 4-methyl-2-oxopentanoate + CO2 + NADH [RHEA:32271]
Step 4 of 4: branched-chain-amino-acid transaminase (EC 2.6.1.42). Genes: ilvE (Bsel_2527, D6XX52)
  L-leucine + 2-oxoglutarate = 4-methyl-2-oxopentanoate + L-glutamate [RHEA:18321]
  L-isoleucine + 2-oxoglutarate = (S)-3-methyl-2-oxopentanoate + L-glutamate [RHEA:24801]
  L-valine + 2-oxoglutarate = 3-methyl-2-oxobutanoate + L-glutamate [RHEA:24813]
Step 4 of 4: branched-chain-amino-acid transaminase (EC 2.6.1.42). Genes: Bsel_1960 (D6XUH8)
  L-isoleucine + 2-oxoglutarate = (S)-3-methyl-2-oxopentanoate + L-glutamate [RHEA:24801]
  L-valine + 2-oxoglutarate = 3-methyl-2-oxobutanoate + L-glutamate [RHEA:24813]
  L-leucine + 2-oxoglutarate = 4-methyl-2-oxopentanoate + L-glutamate [RHEA:18321]

Pathway: L-leucine biosynthesis (amino-acid biosynthesis) in [Bacillus] selenitireducens MLS10.
